L-lysine biosynthesis via DAP pathway in Bacillus oleivorans

Class: Amino-acid biosynthesis. Proteins placed by automatic annotation (unreviewed entries).

Sub-pathway: (S)-tetrahydrodipicolinate from L-aspartate
Step 1 of 4: aspartate kinase (EC 2.7.2.4). Genes: SAMN05877753_105246 (A0A285CV87), SAMN05877753_107220 (A0A285D3B3)
  L-aspartate + ATP = 4-phospho-L-aspartate + ADP [RHEA:23776]
Step 2 of 4: aspartate-semialdehyde dehydrogenase (EC 1.2.1.11). Genes: asd (SAMN05877753_107219, A0A285D388)
  L-aspartate 4-semialdehyde + phosphate + NADP(+) = 4-phospho-L-aspartate + NADPH + H(+) [RHEA:24284]
Step 3 of 4: 4-hydroxy-tetrahydrodipicolinate synthase (EC 4.3.3.7). Genes: dapA (SAMN05877753_102678, A0A285CMC5), dapA (SAMN05877753_107221, A0A285D1V6)
  L-aspartate 4-semialdehyde + pyruvate = (2S,4S)-4-hydroxy-2,3,4,5-tetrahydrodipicolinate + H2O + H(+) [RHEA:34171]
Step 4 of 4: 4-hydroxy-tetrahydrodipicolinate reductase (EC 1.17.1.8). Genes: dapB (SAMN05877753_102371, A0A285CKS8)
  (S)-2,3,4,5-tetrahydrodipicolinate + NAD(+) + H2O = (2S,4S)-4-hydroxy-2,3,4,5-tetrahydrodipicolinate + NADH + H(+) [RHEA:35323]
  (S)-2,3,4,5-tetrahydrodipicolinate + NADP(+) + H2O = (2S,4S)-4-hydroxy-2,3,4,5-tetrahydrodipicolinate + NADPH + H(+) [RHEA:35331]

Sub-pathway: LL-2,6-diaminopimelate from (S)-tetrahydrodipicolinate (acetylase route)
Step 1 of 3: tetrahydrodipicolinate N-acetyltransferase (EC 2.3.1.89). Genes: dapH (SAMN05877753_10819, A0A285D244)
  (S)-2,3,4,5-tetrahydrodipicolinate + acetyl-CoA + H2O = L-2-acetamido-6-oxoheptanedioate + CoA [RHEA:13085]
Step 3 of 3: N-acetyldiaminopimelate deacetylase (EC 3.5.1.47). Genes: SAMN05877753_10818 (A0A285D2K7)
  N-acetyl-(2S,6S)-2,6-diaminopimelate + H2O = (2S,6S)-2,6-diaminopimelate + acetate [RHEA:20405]

Sub-pathway: LL-2,6-diaminopimelate from (S)-tetrahydrodipicolinate (succinylase route)
Step 3 of 3: succinyl-diaminopimelate desuccinylase (EC 3.5.1.18). Genes: SAMN05877753_106113 (A0A285CYE3)
  N-succinyl-(2S,6S)-2,6-diaminopimelate + H2O = (2S,6S)-2,6-diaminopimelate + succinate [RHEA:22608]

Sub-pathway: DL-2,6-diaminopimelate from LL-2,6-diaminopimelate
Step 1 of 1: diaminopimelate epimerase (EC 5.1.1.7). Genes: dapF (SAMN05877753_102507, A0A285CLW9), dapF (SAMN05877753_104385, A0A285CUV6)
  (2S,6S)-2,6-diaminopimelate = meso-2,6-diaminopimelate [RHEA:15393]

Sub-pathway: L-lysine from DL-2,6-diaminopimelate
Step 1 of 1: diaminopimelate decarboxylase (EC 4.1.1.20). Genes: lysA (SAMN05877753_102294, A0A285CM28)
  meso-2,6-diaminopimelate + H(+) = L-lysine + CO2 [RHEA:15101]
